Plasma lipoprotein clearance

Organism: Sus scrofa
Source: Reactome R-SSC-8964043; GO: plasma lipoprotein particle clearance (GO:0034381)

Inferred computationally, by protein orthology, from the curated human pathway; names of forms and residue numbers follow that pathway's proteins.

References, PMID: 14748717, 18039658, 11561168, 10371504, 2088165

Parent pathway: Lipoprotein metabolism
Child pathways:
- LDL clearance
- VLDLR internalisation and degradation
- Chylomicron clearance
- HDL clearance

Genes (sub-pathways included) (31): 6744, AP2A1, AP2A2, AP2B1, AP2M1, APOA1, APOB, APOE, CES3, CLTA, CLTC, HDLBP, LDLR, LDLRAP1, LIPA, LIPC, LRIBF, MYLIP, NCEH1, NPC1, NPC2, NR1H2, NR1H3, PCSK9, RPS27A, SCARB1, SOAT1, SOAT2, UBA52, UBC, VLDLR